Heme biosynthesis in Coxiella burnetii Dugway 5J108-111

Genome GCF_000017105.1 (Gammaproteobacteria); 12 of 14 orthologous groups present.

- GlnS, Glutamyl-tRNA synthetase (COG0008; EC 6.1.1.17): CBUD_RS02690 (WP_011996615.1, 465 aa), CBUD_RS09445 (WP_026051153.1, 469 aa)
- HemA, Glutamyl-tRNA reductase (COG0373; EC 1.2.1.70): CBUD_RS10285 (WP_005769672.1, 413 aa)
- HemL, Glutamate-1-semialdehyde aminotransferase (COG0001; EC 5.4.3.8): CBUD_RS00565 (WP_011996416.1, 435 aa)
- HemB, Delta-aminolevulinic acid dehydratase (porphobilinogen synthase) (COG0113; EC 4.2.1.24): CBUD_RS02890 (WP_043881008.1, 334 aa)
- HemC, Porphobilinogen deaminase (COG0181; EC 2.5.1.61): CBUD_RS10815 (WP_005769883.1, 307 aa)
- HemD, Uroporphyrinogen-III synthase (COG1587; EC 4.2.1.75): CBUD_RS10830 (WP_005769890.1, 268 aa)
- HemE, Uroporphyrinogen-III decarboxylase (COG0407; EC 4.1.1.37): CBUD_RS09085 (WP_043880964.1, 361 aa)
- HemF, Coproporphyrinogen III oxidase, oxygen-dependent (COG0408; EC 1.3.3.3): CBUD_RS01370 (WP_011996505.1, 316 aa)
- HemN, Coproporphyrinogen III oxidase, SAM-dependent (COG0635; EC 1.3.98.3): CBUD_RS07355 (WP_005772850.1, 375 aa)
- HemY, Protoporphyrinogen IX oxidase (COG1232; EC 1.3.3.4): CBUD_RS00325 (WP_011996387.1, 459 aa)
- HemJ, Protoporphyrinogen oxidase HemJ (COG1981; EC 1.3.99.-): CBUD_RS00555 (WP_011996415.1, 139 aa)
- HemH, Protoheme ferro-lyase (ferrochelatase) (COG0276; EC 4.99.1.1): CBUD_RS10260 (WP_193330532.1, 341 aa)
Not found in this genome: FldA (COG0716), CysG2 (COG1648)
